Organism: Oropetium thomaeum
Source: MapMan bin assignment (PLAZA 5.0)

Genes assigned to this bin (2):
- Ot_Chr4_g19610
- Ot_Chr4_g00383

MapMan bin: Phytohormone action > gibberellin > perception and signal transduction > substrate adaptor of SCF ubiquitin ligase (SLY)
Identifier: 11.6.2.3
Parent bin: Phytohormone action > gibberellin > perception and signal transduction
